Protein glycosylation in Tetrapyrgos nigripes

Class: Protein modification. Proteins placed by automatic annotation (unreviewed entries).

Member: UDP-N-acetylglucosamine--dolichyl-phosphate N-acetylglucosaminephosphotransferase (EC 2.7.8.15). Genes: D9758_002571 (A0A8H5GRC4)
  a di-trans,poly-cis-dolichyl phosphate + UDP-N-acetyl-alpha-D-glucosamine = an N-acetyl-alpha-D-glucosaminyl-diphospho-di-trans,poly-cis-dolichol + UMP [RHEA:13289]
Member: dolichyl-phosphate-mannose--protein mannosyltransferase (EC 2.4.1.109). Genes: D9758_007819 (A0A8H5FV33)
  a di-trans,poly-cis-dolichyl beta-D-mannosyl phosphate + L-seryl-[protein] = 3-O-(alpha-D-mannosyl)-L-seryl-[protein] + a di-trans,poly-cis-dolichyl phosphate + H(+) [RHEA:17377]
  a di-trans,poly-cis-dolichyl beta-D-mannosyl phosphate + L-threonyl-[protein] = 3-O-(alpha-D-mannosyl)-L-threonyl-[protein] + a di-trans,poly-cis-dolichyl phosphate + H(+) [RHEA:53396]
Member: dolichyl-phosphate beta-D-mannosyltransferase (EC 2.4.1.83). Genes: D9758_007332 (A0A8H5LLN7)
  a di-trans,poly-cis-dolichyl phosphate + GDP-alpha-D-mannose = a di-trans,poly-cis-dolichyl beta-D-mannosyl phosphate + GDP [RHEA:21184]
Member: dolichyl-diphosphooligosaccharide--protein glycotransferase (EC 2.4.99.18). Genes: D9758_004246 (A0A8H5LVP5)
  a di-trans,poly-cis-dolichyl diphosphooligosaccharide + L-asparaginyl-[protein] = N(4)-(oligosaccharide-(1->4)-N-acetyl-beta-D-glucosaminyl-(1->4)-N-acetyl-beta-D-glucosaminyl)-L-asparaginyl-[protein] + a di-trans,poly-cis-dolichyl diphosphate + H(+) [RHEA:22980]
Member: GDP-Man:Man1GlcNAc2-PP-dolichol alpha-1,3-mannosyltransferase (EC 2.4.1.132); GDP-Man:Man2GlcNAc2-PP-dolichol alpha-1,6-mannosyltransferase (EC 2.4.1.257). Genes: D9758_000100 (A0A8H5LZ47)
  a beta-D-Man-(1->4)-beta-D-GlcNAc-(1->4)-alpha-D-GlcNAc-diphospho-di-trans,poly-cis-dolichol + GDP-alpha-D-mannose = an alpha-D-Man-(1->3)-beta-D-Man-(1->4)-beta-D-GlcNAc-(1->4)-alpha-D-GlcNAc-diphospho-di-trans,poly-cis-dolichol + GDP + H(+) [RHEA:29515]
  an alpha-D-Man-(1->3)-beta-D-Man-(1->4)-beta-D-GlcNAc-(1->4)-alpha-D-GlcNAc-diphospho-di-trans,poly-cis-dolichol + GDP-alpha-D-mannose = an alpha-D-Man-(1->3)-[alpha-D-Man-(1->6)]-beta-D-Man-(1->4)-beta-D-GlcNAc-(1->4)-alpha-D-GlcNAc-diphospho-di-trans,poly-cis-dolichol + GDP + H(+) [RHEA:29519]
Member: GDP-Man:Man3GlcNAc2-PP-dolichol alpha-1,2-mannosyltransferase (EC 2.4.1.131). Genes: D9758_003860 (A0A8H5GLT9)
  an alpha-D-Man-(1->3)-[alpha-D-Man-(1->6)]-beta-D-Man-(1->4)-beta-D-GlcNAc-(1->4)-alpha-D-GlcNAc-diphospho-di-trans,poly-cis-dolichol + 2 GDP-alpha-D-mannose = an alpha-D-Man-(1->2)-alpha-D-Man-(1->2)-alpha-D-Man-(1->3)-[alpha-D-Man-(1->6)]-beta-D-Man-(1->4)-beta-D-GlcNAc-(1->4)-alpha-D-GlcNAc-diphospho-di-trans,poly-cis-dolichol + 2 GDP + 2 H(+) [RHEA:29523]
Member: dolichyl-P-Man:Man5GlcNAc2-PP-dolichol alpha-1,3-mannosyltransferase (EC 2.4.1.258). Genes: D9758_002671 (A0A8H5GR12)
  an alpha-D-Man-(1->2)-alpha-D-Man-(1->2)-alpha-D-Man-(1->3)-[alpha-D-Man-(1->6)]-beta-D-Man-(1->4)-beta-D-GlcNAc-(1->4)-alpha-D-GlcNAc-diphospho-di-trans,poly-cis-dolichol + a di-trans,poly-cis-dolichyl beta-D-mannosyl phosphate = an alpha-D-Man-(1->2)-alpha-D-Man-(1->2)-alpha-D-Man-(1->3)-[alpha-D-Man-(1->3)-alpha-D-Man-(1->6)]-beta-D-Man-(1->4)-beta-D-GlcNAc-(1->4)-alpha-D-GlcNAc-diphospho-di-trans,poly-cis-dolichol + a di-trans,poly-cis-dolichyl phosphate + H(+) [RHEA:29527]
Member: dolichyl-P-Man:Man7GlcNAc2-PP-dolichol alpha-1,6-mannosyltransferase (EC 2.4.1.260). Genes: D9758_010189 (A0A8H5CZ37), D9758_010190 (A0A8H5FV10)
  an alpha-D-Man-(1->2)-alpha-D-Man-(1->2)-alpha-D-Man-(1->3)-[alpha-D-Man-(1->2)-alpha-D-Man-(1->3)-alpha-D-Man-(1->6)]-beta-D-Man-(1->4)-beta-D-GlcNAc-(1->4)-alpha-D-GlcNAc-diphospho-di-trans,poly-cis-dolichol + a di-trans,poly-cis-dolichyl beta-D-mannosyl phosphate = an alpha-D-Man-(1->2)-alpha-D-Man-(1->2)-alpha-D-Man-(1->3)-[alpha-D-Man-(1->2)-alpha-D-Man-(1->3)-[alpha-D-Man-(1->6)]-alpha-D-Man-(1->6)]-beta-D-Man-(1->4)-beta-D-GlcNAc-(1->4)-alpha-D-GlcNAc-diphospho-di-trans,poly-cis-dolichol + a di-trans,poly-cis-dolichyl phosphate + H(+) [RHEA:29535]
Member: dolichyl-P-Glc:Glc1Man9GlcNAc2-PP-dolichol alpha-1,3-glucosyltransferase (EC 2.4.1.265). Genes: D9758_001149 (A0A8H5GRW3)
  an alpha-D-Glc-(1->3)-alpha-D-Man-(1->2)-alpha-D-Man-(1->2)-alpha-D-Man-(1->3)-[alpha-D-Man-(1->2)-alpha-D-Man-(1->3)-[alpha-D-Man-(1->2)-alpha-D-Man-(1->6)]-alpha-D-Man-(1->6)]-beta-D-Man-(1->4)-beta-D-GlcNAc-(1->4)-alpha-D-GlcNAc-diphospho-di-trans,poly-cis-dolichol + a di-trans,poly-cis-dolichyl beta-D-glucosyl phosphate = an alpha-D-Glc-(1->3)-alpha-D-Glc-(1->3)-alpha-D-Man-(1->2)-alpha-D-Man-(1->2)-alpha-D-Man-(1->3)-[alpha-D-Man-(1->2)-alpha-D-Man-(1->3)-[alpha-D-Man-(1->2)-alpha-D-Man-(1->6)]-alpha-D-Man-(1->6)]-beta-D-Man-(1->4)-beta-D-GlcNAc-(1->4)-alpha-D-GlcNAc-diphospho-di-trans,poly-cis-dolichol + a di-trans,poly-cis-dolichyl phosphate + H(+) [RHEA:31307]
Member: ditrans,polycis-polyprenyl diphosphate synthase [(2E,6E)-farnesyl diphosphate specific] (EC 2.5.1.87). Genes: D9758_000332 (A0A8H5H149)
  n isopentenyl diphosphate + (2E,6E)-farnesyl diphosphate = a di-trans,poly-cis-polyprenyl diphosphate + n diphosphate [RHEA:53008]
Member: dolichyl-phosphate-mannose--protein mannosyltransferase (EC 2.4.1.109). Genes: D9758_011775 (A0A8H5FUM7), D9758_005536 (A0A8H5GH05)
  a di-trans,poly-cis-dolichyl beta-D-mannosyl phosphate + L-threonyl-[protein] = 3-O-(alpha-D-mannosyl)-L-threonyl-[protein] + a di-trans,poly-cis-dolichyl phosphate + H(+) [RHEA:53396]
  a di-trans,poly-cis-dolichyl beta-D-mannosyl phosphate + L-seryl-[protein] = 3-O-(alpha-D-mannosyl)-L-seryl-[protein] + a di-trans,poly-cis-dolichyl phosphate + H(+) [RHEA:17377]
Other members. Genes: D9758_003624 (A0A8H5GM09), D9758_002725 (A0A8H5GQP8), D9758_001057 (A0A8H5GRU9), D9758_003496 (A0A8H5GVJ0), D9758_007403 (A0A8H5LHU5), D9758_003323 (A0A8H5LQC8), D9758_002221 (A0A8H5LSY2), D9758_002960 (A0A8H5LTJ6), D9758_001481 (A0A8H5LXF4)
